Organism: Thellungiella parvula
Source: PlantRegMap
Method: promoter motif matches that lie in conserved elements or pass the FunTFBS conservation filter

Targets with a motif in a conserved element (9):
Tp1g01330, Tp1g09410, Tp1g36220, Tp2g07380, Tp2g13790, Tp2g27640, Tp3g13080, Tp5g26480, Tp7g22150

Regulon: Tp6g38390 targets
